Lipoprotein biosynthesis (signal peptide cleavage) in Domibacillus mangrovi

Class: Protein modification. Proteins placed by automatic annotation (unreviewed entries).

Other members. Genes: lspA (BLL40_06350, A0A1Q5P4R5)
